MapMan bin: Carbohydrate metabolism > starch metabolism > granule initiation > initiation factor (PTST2)
Species: Lupinus albus
Database: MapMan bin assignment (PLAZA 5.0)
Identifier: 3.2.1.1
Parent bin: Carbohydrate metabolism > starch metabolism > granule initiation

Genes assigned to this bin (1):
- Lalb_Chr10g0097931
